(7Z,10Z,13Z)-hexadecatrienoate biosynthesis

Organism: Amborella trichopoda
Source: AmborellaCyc enzyme list, placed on PMN pathways by enzyme name (computationally predicted pathway/genome database)

Identifier: PWY-7590
Pathway class: Polyunsaturated Fatty Acid Biosynthesis
Evidence in the reference record: computational

Summary (from the reference record of this pathway):
Plants that accumulate (7Z,10Z,13Z)-hexadeca-7,10,13-trienoate are termed 16:3 plants and include Brassica napus (rape), Spinacia oleracea (spinach), and Arabidopsis thaliana. In these plants, (7Z,10Z,13Z)-hexadeca-7,10,13-trienoate is the second-most-abundant fatty acid after α-linolenate, and can comprise up to 30% of the total fatty acid [PMID 3741384]. This polyunsaturated fatty acid is confined to the sn-2 position of monogalactosyldiacylglycerol (MGDG) and is a functional component of thylakoid membranes. (7Z,10Z,13Z)-Hexadecatrienoate is produced from palmitate which is incorporated into the lipid in a three-step desaturation pathway. The three desaturation reactions are catalyzed sequentially by ADS3, FAD6 [PMID 15377388], and FAD7 [PMID 8226956] or FAD8 [PMID 12232435].

Reaction steps:
1. a [glycerolipid]-palmitate + dioxygen + 2 reduced ferredoxin [iron-sulfur] cluster + 2 H+ => a [glycerolipid]-(7Z)-hexadecenoate + 2 H2O + 2 oxidized ferredoxin [iron-sulfur] cluster (EC 1.14.19.42; RXN-16048)
   no enzyme is linked to this step in the database
2. a [glycerolipid]-(7Z)-hexadecenoate + 2 reduced ferredoxin [iron-sulfur] cluster + dioxygen + 2 H+ => a [glycerolipid]-(7Z,10Z)-hexadecadienoate + 2 oxidized ferredoxin [iron-sulfur] cluster + 2 H2O (EC 1.14.19.23; RXN-16047)
   no enzyme is linked to this step in the database
3. a [glycerolipid]-(7Z,10Z)-hexadecadienoate + dioxygen + 2 reduced ferredoxin [iron-sulfur] cluster + 2 H+ => a [glycerolipid]-(7Z,10Z,13Z)-hexadecatrienoate + 2 H2O + 2 oxidized ferredoxin [iron-sulfur] cluster (EC 1.14.19.35; RXN-16049)
   enzyme: (7Z,10Z)-hexadecadienoyl-lipid 13-desaturase, encoded by V1.0_SCAFFOLD00021.93

Genes (1): V1.0_SCAFFOLD00021.93
